Solute transport > carrier-mediated transport > MFS superfamily > SP family > monosaccharide transporter (ERD6)
Saccharum spontaneum, MapMan bin assignment (PLAZA 5.0)

Identifier: 24.2.2.1.5
Parent bin: Solute transport > carrier-mediated transport > MFS superfamily > SP family

Genes assigned to this bin (8):
- Sspon.01G0010380-1A
- Sspon.01G0010380-3C
- Sspon.07G0001380-2D
- Sspon.07G0021310-2C
- Sspon.07G0021530-2D
- Sspon.07G0021570-1B
- Sspon.07G0021570-2C
- Sspon.07G0021570-3D
